# Benzoate degradation - Bacillus haimaensis
KEGG pathway bham00362
Organism: Bacillus haimaensis (Prokaryotes > Bacteria > Bacilli > Bacillus)
Projected from a reference pathway through KEGG orthologs, so not all of it need apply to this organism.
Only part of this genome's gene assignments is listed here.
Class: Metabolism > Xenobiotics biodegradation and metabolism

[Reactions]
- gamma-Oxalocrotonate => 2-Hydroxy-2,4-pentadienoate. gamma-Oxalocrotonate <=> 2-Hydroxy-2,4-pentadienoate + CO2 (R02602, EC 4.1.1.77). Catalysed by 2-oxo-3-hexenedioate decarboxylase: ABN702_16125.
